RNA degradation - Methanocaldococcus lauensis SG1
KEGG pathway mesa03018
Organism: Methanocaldococcus lauensis SG1 (Prokaryotes > Archaea > Methanobacteriota > Methanocaldococcus)
Derived from the reference map by orthology, which does not show that the pathway is active here.
Class: Genetic Information Processing > Folding, sorting and degradation

## Genes
- eno (MLASG1_0042): enolase [K01689; EC 4.2.1.11]
- MLASG1_0065: DEAD/DEAH box helicase domain protein [K05592; EC 5.6.2.7]
- rnj (MLASG1_1517): Ribonuclease J [K12574; EC 3.1.-.-]
- ths (MLASG1_0446): Thermosome subunit [K04077; EC 5.6.1.7]
- MLASG1_0190: conserved protein of unknown function [K03666]
